Organism: Thermanaerosceptrum fracticalcis DRI-13, genome GCF_000746025.2 (Clostridia); 7 of 8 orthologous groups of one pathway present.

- PlsC, 1-acyl-sn-glycerol-3-phosphate acyltransferase (COG0204; EC 2.3.1.51): BR63_RS04260 (WP_034421382.1, 199 aa), BR63_RS10230 (WP_034424015.1, 221 aa)
  a 1-acyl-sn-glycero-3-phosphate + an acyl-CoA = a 1,2-diacyl-sn-glycero-3-phosphate + CoA
- CdsA, CDP-diglyceride synthetase (COG0575; EC 2.7.7.41): BR63_RS05085 (WP_034419752.1, 262 aa)
  a 1,2-diacyl-sn-glycero-3-phosphate + CTP + H(+) = a CDP-1,2-diacyl-sn-glycerol + diphosphate
- Cls, Phosphatidylserine/phosphatidylglycerophosphate/cardiolipin synthase (COG1502; EC 2.7.8.8): BR63_RS12110 (WP_161781856.1, 524 aa)
  a CDP-1,2-diacyl-sn-glycerol + L-serine = a 1,2-diacyl-sn-glycero-3-phospho-L-serine + CMP + H(+)
- Psd, Phosphatidylserine decarboxylase (COG0688; EC 4.1.1.65): BR63_RS05435 (WP_243270069.1, 252 aa)
  a 1,2-diacyl-sn-glycero-3-phospho-L-serine + H(+) = a 1,2-diacyl-sn-glycero-3-phosphoethanolamine + CO2
- PgsA, Phosphatidylglycerophosphate synthase (COG0558; EC 2.7.8.5): BR63_RS04895 (WP_034419793.1, 182 aa)
  a CDP-1,2-diacyl-sn-glycerol + sn-glycerol 3-phosphate = a 1,2-diacyl-sn-glycero-3-phospho-(1'-sn-glycero-3'-phosphate) + CMP + H(+)
- PgpA, Phosphatidylglycerophosphatase A (COG1267; EC 3.1.3.27): BR63_RS04890 (WP_034419795.1, 142 aa), BR63_RS16235 (WP_051966073.1, 153 aa)
  a 1,2-diacyl-sn-glycero-3-phospho-(1'-sn-glycero-3'-phosphate) + H2O = a 1,2-diacyl-sn-glycero-3-phospho-(1'-sn-glycerol) + phosphate
- PgpB, Membrane-associated phospholipid phosphatase (COG0671; EC 3.1.3.27): BR63_RS01020 (WP_081908328.1, 429 aa), BR63_RS15250 (WP_034423464.1, 174 aa), BR63_RS19045 (WP_276568988.1, 345 aa)
  a 1,2-diacyl-sn-glycero-3-phospho-(1'-sn-glycero-3'-phosphate) + H2O = a 1,2-diacyl-sn-glycero-3-phospho-(1'-sn-glycerol) + phosphate
Not found in this genome: PlsB (COG2937)

Pathway or system: Phospholipid biosynthesis.
